Fatty acid synthesis in Corynebacterium aurimucosum ATCC 700975
Subsystem of AGORA2 Corynebacterium aurimucosum ATCC 700975, a genome-scale metabolic model of Corynebacterium aurimucosum ATCC 700975, version 2.01. It holds 90 reactions and 9 genes.

reaction | equation | compartment | EC | gene rule | PMID
3-oxoacyl-[acyl-carrier-protein] reductase (n-C10:0) | 3-Oxodecanoyl-[acyl-carrier protein] + H+ + NADPH <=> (R)-3-Hydroxydecanoyl-[acyl-carrier protein] + NADP+ | cytosol | 1.1.1.100 | g.2212.peg.1774 | -
10-methyl-3-oxo-undecanoyl-ACPNADP+ oxidoreductase | 10-methyl-3-oxo-undecanoyl-ACP + H+ + NADPH <=> 10-methyl-3-hydroxy-undecanoyl-ACP + NADP+ | cytosol | 1.1.1.100 | g.2212.peg.1774 | -
3-oxoacyl-[acyl-carrier-protein] reductase (n-C12:0) | 3-Oxododecanoyl-[acyl-carrier protein] + H+ + NADPH <=> (R)-3-Hydroxydodecanoyl-[acyl-carrier protein] + NADP+ | cytosol | 1.1.1.100 | g.2212.peg.1774 | -
12-methyl-3-oxo-tridecanoyl-ACPNADP+ oxidoreductase | 12-methyl-3-oxo-tridecanoyl-ACP + H+ + NADPH <=> 12-methyl-3-hydroxy-tridecanoyl-ACP + NADP+ | cytosol | 1.1.1.100 | g.2212.peg.1774 | -
3-oxoacyl-[acyl-carrier-protein] reductase (n-C14:0) | 3-Oxotetradecanoyl-[acyl-carrier protein] + H+ + NADPH <=> (R)-3-Hydroxytetradecanoyl-[acyl-carrier protein] + NADP+ | cytosol | 1.1.1.100 | g.2212.peg.1774 | -
14-methyl-3-oxo-pentadecanoyl-ACPNADP+ oxidoreductase | 14-methyl-3-oxo-pentadecanoyl-ACP + H+ + NADPH <=> 14-methyl-3-hydroxy-pentadecanoyl-ACP + NADP+ | cytosol | 1.1.1.100 | g.2212.peg.1774 | -
3-oxoacyl-[acyl-carrier-protein] reductase (n-C16:0) | 3-Oxohexadecanoyl-[acyl-carrier protein] + H+ + NADPH <=> R-3-hydroxypalmitoyl-[acyl-carrier protein] + NADP+ | cytosol | 1.1.1.100 | g.2212.peg.1774 | -
3-oxoacyl-[acyl-carrier-protein] reductase (n-C18:0) | 3-Oxooctadecanoyl-[acyl-carrier protein] + H+ + NADPH <=> (R)-3-Hydroxyoctadecanoyl-[acyl-carrier protein] + NADP+ | cytosol | 1.1.1.100 | g.2212.peg.1774 | -
3-oxoacyl-[acyl-carrier-protein] reductase (n-C4:0) | Acetoacetyl-ACP + H+ + NADPH <=> (3R)-3-Hydroxyacyl-[acyl-carrier protein] + NADP+ | cytosol | 1.1.1.100 | g.2212.peg.1774 | -
4-methyl-3-oxo-pentanoyl-ACPNADP+ oxidoreductase | 4-methyl-3-oxo-pentanoyl-ACP + H+ + NADPH <=> 4-methyl-3-hydroxy-pentanoyl-ACP + NADP+ | cytosol | 1.1.1.100 | g.2212.peg.1774 | -
3-oxoacyl-[acyl-carrier-protein] reductase (n-C6:0) | 3-Oxohexanoyl-[acyl-carrier protein] + H+ + NADPH <=> (R)-3-Hydroxyhexanoyl-[acyl-carrier protein] + NADP+ | cytosol | 1.1.1.100 | g.2212.peg.1774 | -
6-methyl-3-oxo-heptanoyl-ACPNADP+ oxidoreductase | 6-methyl-3-oxo-heptanoyl-ACP + H+ + NADPH <=> 6-methyl-3-hydroxy-heptanoyl-ACP + NADP+ | cytosol | 1.1.1.100 | g.2212.peg.1774 | -
3-oxoacyl-[acyl-carrier-protein] reductase (n-C8:0) | 3-Oxooctanoyl-[acyl-carrier protein] + H+ + NADPH <=> (R)-3-Hydroxyoctanoyl-[acyl-carrier protein] + NADP+ | cytosol | 1.1.1.100 | g.2212.peg.1774 | -
8-methyl-3-oxo-nonanoyl-ACPNADP+ oxidoreductase | 8-methyl-3-oxo-nonanoyl-ACP + H+ + NADPH <=> 8-methyl-3-hydroxy-nonanoyl-ACP + NADP+ | cytosol | 1.1.1.100 | g.2212.peg.1774 | -
3-methylbutanoyl-ACPmalonyl-[acyl-carrier-protein] C-acyltransferase (decarboxylating) | 3-methylbutanoyl-ACP,isovaleryl-ACP + H+ + Malonyl-[acyl-carrier protein] => 5-methyl-3-oxo-hexanoyl-ACP + acyl carrier protein + CO2 | cytosol | 2.3.1.41 | - | -
5-methyl-3-oxo-hexanoyl-ACPNADP+ oxidoreductase | 5-methyl-3-oxo-hexanoyl-ACP + H+ + NADPH <=> 5-methyl-3-hydroxy-hexanoyl-ACP + NADP+ | cytosol | 1.1.1.100 | g.2212.peg.1774 | -
5-methyl-3-hydroxy-hexanoyl-ACP hydro-lyase | 5-methyl-3-hydroxy-hexanoyl-ACP => 5-methyl-trans-hex-2-enoyl-ACP + H2O | cytosol | 4.2.1.59 | - | -
5-methyl-trans-hex-2-enoyl-ACPNAD+ oxidoreductase (A-specific) | 5-methyl-trans-hex-2-enoyl-ACP + H+ + NADH => 5-methyl-hexanoyl-ACP + NAD+ | cytosol | 1.3.1.9 | - | -
5-methyl-hexanoyl-ACPmalonyl-[acyl-carrier-protein] C-acyltransferase (decarboxylating) | 5-methyl-hexanoyl-ACP + H+ + Malonyl-[acyl-carrier protein] => 7-methyl-3-oxo-octanoyl-ACP + acyl carrier protein + CO2 | cytosol | 2.3.1.41 | - | -
7-methyl-3-oxo-octanoyl-ACPNADP+ oxidoreductase | 7-methyl-3-oxo-octanoyl-ACP + H+ + NADPH <=> 7-methyl-3-hydroxy-octanoyl-ACP + NADP+ | cytosol | 1.1.1.100 | g.2212.peg.1774 | -
7-methyl-3-hydroxy-octanoyl-ACP hydro-lyase | 7-methyl-3-hydroxy-octanoyl-ACP => 7-methyl-trans-oct-2-enoyl-ACP + H2O | cytosol | 4.2.1.59 | - | -
7mtoct2eACP[c][e]:nad[c]P+ oxidoreductase (A-specific) | 7-methyl-trans-oct-2-enoyl-ACP + H+ + NADPH => 7-methyl-octanoyl-ACP + NADP+ | cytosol | 1.3.1.10 | - | -
7-methyl-octanoyl-ACPmalonyl-[acyl-carrier-protein] C-acyltransferase (decarboxylating) | 7-methyl-octanoyl-ACP + H+ + Malonyl-[acyl-carrier protein] => 9-methyl-3-oxo-decanoyl-ACP + acyl carrier protein + CO2 | cytosol | 2.3.1.41 | - | -
9-methyl-3-oxo-decanoyl-ACPNADP+ oxidoreductase | 9-methyl-3-oxo-decanoyl-ACP + H+ + NADPH <=> 9-methyl-3-hydroxy-decanoyl-ACP + NADP+ | cytosol | 1.1.1.100 | g.2212.peg.1774 | -
9-methyl-3-hydroxy-decanoyl-ACP hydro-lyase | 9-methyl-3-hydroxy-decanoyl-ACP => 9-methyl-trans-dec-2-enoyl-ACP + H2O | cytosol | 4.2.1.59 | - | -
9mtdec2eACP[c][e]:nad[c]P+ oxidoreductase (A-specific | 9-methyl-trans-dec-2-enoyl-ACP + H+ + NADPH => 9-methyl-decanoyl-ACP + NADP+ | cytosol | 1.3.1.10 | - | -
9-methyl-decanoyl-ACPmalonyl-[acyl-carrier-protein] C-acyltransferase (decarboxylating) | 9-methyl-decanoyl-ACP + H+ + Malonyl-[acyl-carrier protein] => 11-methyl-3-oxo-dodecanoyl-ACP + acyl carrier protein + CO2 | cytosol | 2.3.1.41 | - | -
11-methyl-3-oxo-dodecanoyl-ACPNADP+ oxidoreductase | 11-methyl-3-oxo-dodecanoyl-ACP + H+ + NADPH <=> 11-methyl-3-hydroxy-dodecanoyl-ACP + NADP+ | cytosol | 1.1.1.100 | g.2212.peg.1774 | -
11-methyl-3-hydroxy-dodecanoyl-ACP hydro-lyase | 11-methyl-3-hydroxy-dodecanoyl-ACP => 11-methyl-trans-dodec-2-enoyl-ACP + H2O | cytosol | 4.2.1.59 | - | -
11mtddec2eACP[c][e]:nad[c]P+ oxidoreductase (A-specific) | 11-methyl-trans-dodec-2-enoyl-ACP + H+ + NADPH => 11-methyl-dodecanoyl-ACP + NADP+ | cytosol | 1.3.1.10 | - | -
11-methyl-dodecanoyl-ACPmalonyl-[acyl-carrier-protein] C-acyltransferase (decarboxylating) | 11-methyl-dodecanoyl-ACP + H+ + Malonyl-[acyl-carrier protein] => 13-methyl-3-oxo-tetra-decanoyl-ACP + acyl carrier protein + CO2 | cytosol | 2.3.1.41 | - | -
13-methyl-3-oxo-tetra-decanoyl-ACPNADP+ oxidoreductase | 13-methyl-3-oxo-tetra-decanoyl-ACP + H+ + NADPH <=> 13-methyl-3-hydroxy-tetra-decanoyl-ACP + NADP+ | cytosol | 1.1.1.100 | g.2212.peg.1774 | -
13-methyl-3-hydroxy-tetra-decanoyl-ACP hydro-lyase | 13-methyl-3-hydroxy-tetra-decanoyl-ACP => 13-methyl-trans-tetra-dec-2-enoyl-ACP + H2O | cytosol | 4.2.1.59 | - | -
13-methyl-trans-tetra-dec-2-enoyl-ACPNAD+ oxidoreductase (A-specific) | 13-methyl-trans-tetra-dec-2-enoyl-ACP + H+ + NADH => 13-methyl-tetra-decanoyl-ACP + NAD+ | cytosol | 1.3.1.9 | - | -
13-methyl-tetra-decanoyl-ACPmalonyl-[acyl-carrier-protein] C-acyltransferase (decarboxylating) | 13-methyl-tetra-decanoyl-ACP + H+ + Malonyl-[acyl-carrier protein] => 15-methyl-3-oxo-hexa-decanoyl-ACP + acyl carrier protein + CO2 | cytosol | 2.3.1.41 | - | -
15-methyl-3-oxo-hexa-decanoyl-ACPNADP+ oxidoreductase | 15-methyl-3-oxo-hexa-decanoyl-ACP + H+ + NADPH <=> 15-methyl-3-hydroxy-hexa-decanoyl-ACP + NADP+ | cytosol | 1.1.1.100 | g.2212.peg.1774 | -
15-methyl-3-hydroxy-hexa-decanoyl-ACP hydro-lyase | 15-methyl-3-hydroxy-hexa-decanoyl-ACP => 15-methyl-trans-hexa-dec-2-enoyl-ACP + H2O | cytosol | 4.2.1.59 | - | -
15-methyl-trans-hexa-dec-2-enoyl-ACPNAD+ oxidoreductase (A-specific) | 15-methyl-trans-hexa-dec-2-enoyl-ACP + H+ + NADH => 15-methyl-hexa-decanoyl-ACP + NAD+ | cytosol | 1.3.1.9 | - | -
4-methyl-3-oxo-hexanoyl-ACPmalonyl-[acyl-carrier-protein] C-acyltransferase (decarboxylating) | 2-methylbutanoyl-ACP,2-methylbutyryl-ACP + H+ + Malonyl-[acyl-carrier protein] => 4-methyl-3-oxo-hexanoyl-ACP + acyl carrier protein + CO2 | cytosol | 2.3.1.41 | - | -
4-methyl-3-oxo-hexanoyl-ACPNADP+ oxidoreductase | 4-methyl-3-oxo-hexanoyl-ACP + H+ + NADPH <=> 4-methyl-3-hydroxy-hexanoyl-ACP + NADP+ | cytosol | 1.1.1.100 | g.2212.peg.1774 | -
4-methyl-3-hydroxy-hexanoyl-ACP hydro-lyase | 4-methyl-3-hydroxy-hexanoyl-ACP => 4-methyl-trans-hex-2-enoyl-ACP + H2O | cytosol | 4.2.1.59 | - | -
4-methyl-trans-hex-2-enoyl-ACPNAD+ oxidoreductase (A-specific) | 4-methyl-trans-hex-2-enoyl-ACP + H+ + NADH => 4-methyl-hexanoyl-ACP + NAD+ | cytosol | 1.3.1.9 | - | -
4-methyl-hexanoyl-ACPmalonyl-[acyl-carrier-protein] C-acyltransferase (decarboxylating) | 4-methyl-hexanoyl-ACP + H+ + Malonyl-[acyl-carrier protein] => 6-methyl-3-oxo-octanoyl-ACP + acyl carrier protein + CO2 | cytosol | 2.3.1.41 | - | -
6-methyl-3-oxo-octanoyl-ACPNADP+ oxidoreductase | 6-methyl-3-oxo-octanoyl-ACP + H+ + NADPH <=> 6-methyl-3-hydroxy-octanoyl-ACP + NADP+ | cytosol | 1.1.1.100 | g.2212.peg.1774 | -
6-methyl-3-hydroxy-octanoyl-ACP hydro-lyase | 6-methyl-3-hydroxy-octanoyl-ACP => 6-methyl-trans-oct-2-enoyl-ACP + H2O | cytosol | 4.2.1.59 | - | -
6-methyl-trans-oct-2-enoyl-ACPNAD+ oxidoreductase (A-specific) | 6-methyl-trans-oct-2-enoyl-ACP + H+ + NADH => 6-methyl-octanoyl-ACP + NAD+ | cytosol | 1.3.1.9 | - | -
6-methyl-octanoyl-ACPmalonyl-[acyl-carrier-protein] C-acyltransferase (decarboxylating) | 6-methyl-octanoyl-ACP + H+ + Malonyl-[acyl-carrier protein] => 8-methyl-3-oxo-decanoyl-ACP + acyl carrier protein + CO2 | cytosol | 2.3.1.41 | - | -
8-methyl-3-oxo-decanoyl-ACPNADP+ oxidoreductase | 8-methyl-3-oxo-decanoyl-ACP + H+ + NADPH <=> 8-methyl-3-hydroxy-decanoyl-ACP + NADP+ | cytosol | 1.1.1.100 | g.2212.peg.1774 | -
8-methyl-3-hydroxy-decanoyl-ACP hydro-lyase | 8-methyl-3-hydroxy-decanoyl-ACP => 8-methyl-trans-dec-2-enoyl-ACP + H2O | cytosol | 4.2.1.59 | - | -
8-methyl-trans-dec-2-enoyl-ACPNAD+ oxidoreductase (A-specific) | 8-methyl-trans-dec-2-enoyl-ACP + H+ + NADH => 8-methyl-decanoyl-ACP + NAD+ | cytosol | 1.3.1.9 | - | -
8-methyl-decanoyl-ACPmalonyl-[acyl-carrier-protein] C-acyltransferase (decarboxylating) | 8-methyl-decanoyl-ACP + H+ + Malonyl-[acyl-carrier protein] => 10-methyl-3-oxo-dodecanoyl-ACP + acyl carrier protein + CO2 | cytosol | 2.3.1.41 | - | -
10-methyl-3-oxo-dodecanoyl-ACPNADP+ oxidoreductase | 10-methyl-3-oxo-dodecanoyl-ACP + H+ + NADPH <=> 10-methyl-3-hydroxy-dodecanoyl-ACP + NADP+ | cytosol | 1.1.1.100 | g.2212.peg.1774 | -
10-methyl-3-hydroxy-dodecanoyl-ACP hydro-lyase | 10-methyl-3-hydroxy-dodecanoyl-ACP => 10-methyl-trans-dodec-2-enoyl-ACP + H2O | cytosol | 4.2.1.59 | - | -
10-methyl-trans-dodec-2-enoyl-ACPNAD+ oxidoreductase (A-specific) | 10-methyl-trans-dodec-2-enoyl-ACP + H+ + NADH => 10-methyl-dodecanoyl-ACP + NAD+ | cytosol | 1.3.1.9 | - | -
10-methyl-dodecanoyl-ACPmalonyl-[acyl-carrier-protein] C-acyltransferase (decarboxylating) | 10-methyl-dodecanoyl-ACP + H+ + Malonyl-[acyl-carrier protein] => 12-methyl-3-oxo-tetra-decanoyl-ACP + acyl carrier protein + CO2 | cytosol | 2.3.1.41 | - | -
12-methyl-3-oxo-tetra-decanoyl-ACPNADP+ oxidoreductase | 12-methyl-3-oxo-tetra-decanoyl-ACP + H+ + NADPH <=> 12-methyl-3-hydroxy-tetra-decanoyl-ACP + NADP+ | cytosol | 1.1.1.100 | g.2212.peg.1774 | -
12-methyl-3-hydroxy-tetra-decanoyl-ACP hydro-lyase | 12-methyl-3-hydroxy-tetra-decanoyl-ACP => 12-methyl-trans-tetra-dec-2-enoyl-ACP + H2O | cytosol | 4.2.1.59 | - | -
12mtmrs2eACP[c][e]:nad[c]P+ oxidoreductase (A-specific) | 12-methyl-trans-tetra-dec-2-enoyl-ACP + H+ + NADPH => 12-methyl-tetra-decanoyl-ACP + NADP+ | cytosol | 1.3.1.10 | - | -
12-methyl-tetra-decanoyl-ACPmalonyl-[acyl-carrier-protein] C-acyltransferase (decarboxylating) | 12-methyl-tetra-decanoyl-ACP + H+ + Malonyl-[acyl-carrier protein] => 14-methyl-3-oxo-hexa-decanoyl-ACP + acyl carrier protein + CO2 | cytosol | 2.3.1.41 | - | -
14-methyl-3-oxo-hexa-decanoyl-ACPNADP+ oxidoreductase | 14-methyl-3-oxo-hexa-decanoyl-ACP + H+ + NADPH <=> 14-methyl-3-hydroxy-hexa-decanoyl-ACP + NADP+ | cytosol | 1.1.1.100 | g.2212.peg.1774 | -
14-methyl-3-hydroxy-hexa-decanoyl-ACP hydro-lyase | 14-methyl-3-hydroxy-hexa-decanoyl-ACP => 14-methyl-trans-hexa-dec-2-enoyl-ACP + H2O | cytosol | 4.2.1.59 | - | -
14mtpalm2eACP[c][e]:nad[c]P+ oxidoreductase (A-specific) | 14-methyl-trans-hexa-dec-2-enoyl-ACP + H+ + NADPH => 14-methyl-hexa-decanoyl-ACP + NADP+ | cytosol | 1.3.1.10 | - | -
3-hydroxyacyl-CoA dehydratase (3-hydroxyisobutyryl-CoA) | 2-Methylprop-2-enoyl-CoA + H2O => (S)-3-Hydroxyisobutyryl-CoA | cytosol | 4.2.1.17 | g.2212.peg.2375 or g.2212.peg.2265 or g.2212.peg.2428 | -
2-Methylprop-2-enoyl-CoA (2-Methylbut-2-enoyl-CoA) | 2-methylcrotonoyl-CoA(4-) + H2O <=> (2S,3S)-3-hydroxy-2-methylbutanoyl-CoA(4-) | cytosol | 4.2.1.17 | g.2212.peg.2375 or g.2212.peg.2265 or g.2212.peg.2428 | -
3-hydroxyacyl-CoA dehydrogenase (2-Methylacetoacetyl-CoA) | (2S,3S)-3-hydroxy-2-methylbutanoyl-CoA(4-) + NAD+ <=> 2-methylacetoacetyl-CoA(4-) + H+ + NADH | cytosol | 1.1.1.35 | (unknown gene and g.2212.peg.2375) or g.2212.peg.2375 | -
fatty-acid--CoA ligase (tetradecanoate) | ATP + CoA + tetradecanoate (n-C14:0) <=> AMP + Diphosphate + Tetradecanoyl-CoA (n-C14:0CoA) | cytosol | - | g.2212.peg.1729 or g.2212.peg.1070 or g.2212.peg.1660 or g.2212.peg.712 or g.2212.peg.1359 | -
C160 Fatty Acid Activation | ATP + CoA + Hexadecanoate (n-C16:0) => AMP + Palmitoyl-CoA (n-C16:0CoA) + Diphosphate | cytosol | 6.2.1.3 | g.2212.peg.1729 or g.2212.peg.1070 or g.2212.peg.712 or g.2212.peg.1660 or g.2212.peg.1359 | -
Fatty-Acid- Coenzyme A Ligase (Hexadecenoate) | ATP + CoA + Hexadecenoate (n-C16:1) <=> AMP + Hexadecenoyl-CoA (n-C16:1CoA) + Diphosphate | cytosol | - | g.2212.peg.1359 or g.2212.peg.712 or g.2212.peg.1660 or g.2212.peg.1070 or g.2212.peg.1729 | -
C180 Fatty Acid Activation | ATP + CoA + octadecanoate (n-C18:0) => AMP + Diphosphate + Stearoyl-CoA (n-C18:0CoA) | cytosol | 6.2.1.3 | g.2212.peg.1359 or g.2212.peg.712 or g.2212.peg.1660 or g.2212.peg.1070 or g.2212.peg.1729 | -
C181 Fatty Acid Activation | ATP + CoA + octadecenoate (n-C18:1) => AMP + Octadecenoyl-CoA (n-C18:1CoA) + Diphosphate | cytosol | 6.2.1.3 | g.2212.peg.1729 or g.2212.peg.1070 or g.2212.peg.1660 or g.2212.peg.712 or g.2212.peg.1359 | -
fatty-acid--CoA ligase (ANTEISO15) | ATP + CoA + Fatty acid (Anteiso-C15:0) <=> fa4coa,Anteiso-C15:0 CoA Anteisopentadecanoyl-CoA + AMP + Diphosphate | cytosol | 6.2.1.3 | g.2212.peg.712 or g.2212.peg.1660 or g.2212.peg.1359 or g.2212.peg.1729 or g.2212.peg.1070 | -
fatty-acid--CoA ligase (ANTEISO17) | ATP + CoA + Fatty acid (Anteiso-C17:0) <=> fa12coa,Anteiso-C17:0 CoA Anteisoheptadecanoyl-CoA + AMP + Diphosphate | cytosol | 6.2.1.3 | g.2212.peg.1070 or g.2212.peg.1729 or g.2212.peg.1359 or g.2212.peg.1660 or g.2212.peg.712 | -
fatty-acid--CoA ligase (ISO14) | ATP + CoA + Fatty acid (Iso-C14:0) <=> AMP + fa1coa,Iso-C14:0 CoA Isotetradecanoyl-CoA + Diphosphate | cytosol | 6.2.1.3 | g.2212.peg.1660 or g.2212.peg.712 or g.2212.peg.1359 or g.2212.peg.1729 or g.2212.peg.1070 | -
fatty-acid--CoA ligase (ISO15) | ATP + CoA + Fatty acid (Iso-C15:0) <=> AMP + fa3coa,Iso-C15:0 CoA Isopentadecanoyl-CoA + Diphosphate | cytosol | 6.2.1.3 | g.2212.peg.1070 or g.2212.peg.1729 or g.2212.peg.1359 or g.2212.peg.712 or g.2212.peg.1660 | -
fatty-acid--CoA ligase (ISO16) | ATP + CoA + Fatty acid (iso-C16:0) <=> AMP + fa6coa,Iso-C16:0 CoA Isohexadecanoyl-CoA + Diphosphate | cytosol | 6.2.1.3 | g.2212.peg.1359 or g.2212.peg.1660 or g.2212.peg.712 or g.2212.peg.1070 or g.2212.peg.1729 | -
fatty-acid--CoA ligase (ISO17) | ATP + CoA + Fatty acid (Iso-C17:0) <=> AMP + fa11coa, Iso-C17:0 CoA Isoheptadecanoyl-CoA + Diphosphate | cytosol | 6.2.1.3 | g.2212.peg.1070 or g.2212.peg.1729 or g.2212.peg.1359 or g.2212.peg.1660 or g.2212.peg.712 | -
3-hydroxyacyl-CoA dehydrogenase (acetoacetyl-CoA) | Acetoacetyl-CoA + H+ + NADH <=> (S)-3-hydroxybutanoyl-CoA(4-) + NAD+ | cytosol | 1.1.1.35 | (unknown gene and g.2212.peg.2375) or g.2212.peg.2375 | -
3-hydroxyacyl-CoA dehydratase (3-hydroxybutanoyl-CoA) | (S)-3-hydroxybutanoyl-CoA(4-) <=> crotonoyl-CoA(4-) + H2O | cytosol | 4.2.1.17 | g.2212.peg.2375 or g.2212.peg.2265 or g.2212.peg.2428 | -
3-hydroxyacyl-CoA dehydrogenase (3-oxohexanoyl-CoA) | 3-Oxohexanoyl-CoA + H+ + NADH <=> (S)-3-Hydroxyhexanoyl-CoA + NAD+ | cytosol | 1.1.1.35 | (unknown gene and g.2212.peg.2375) or g.2212.peg.2375 | -
3-hydroxyacyl-CoA dehydrogenase (3-oxooctanoyl-CoA) | 3-Oxooctanoyl-CoA + H+ + NADH <=> (S)-3-Hydroxyoctanoyl-CoA + NAD+ | cytosol | 1.1.1.35 | (unknown gene and g.2212.peg.2375) or g.2212.peg.2375 | -
3-hydroxyacyl-CoA dehydratase (3-hydroxyoctanoyl-CoA) | (S)-3-Hydroxyoctanoyl-CoA <=> H2O + trans-Oct-2-enoyl-CoA | cytosol | 4.2.1.17 | g.2212.peg.2428 or g.2212.peg.2265 or g.2212.peg.2375 | -
3-hydroxyacyl-CoA dehydrogenase (3-oxodecanoyl-CoA) | 3-Oxodecanoyl-CoA + H+ + NADH <=> (S)-3-Hydroxydecanoyl-CoA + NAD+ | cytosol | 1.1.1.35 | (g.2212.peg.2375 and unknown gene) or g.2212.peg.2375 | -
3-hydroxyacyl-CoA dehydratase (3-hydroxydecanoyl-CoA) | (S)-3-Hydroxydecanoyl-CoA <=> trans-Dec-2-enoyl-CoA + H2O | cytosol | 4.2.1.17 | g.2212.peg.2265 or g.2212.peg.2428 or g.2212.peg.2375 | -
3-hydroxyacyl-CoA dehydrogenase (3-oxododecanoyl-CoA) | 3-Oxododecanoyl-CoA + H+ + NADH <=> (S)-3-Hydroxydodecanoyl-CoA + NAD+ | cytosol | 1.1.1.35 | (g.2212.peg.2375 and unknown gene) or g.2212.peg.2375 | -
3-hydroxyacyl-CoA dehydratase (3-hydroxydodecanoyl-CoA) | (S)-3-Hydroxydodecanoyl-CoA <=> trans-Dodec-2-enoyl-CoA + H2O | cytosol | 4.2.1.17 | g.2212.peg.2375 or g.2212.peg.2428 or g.2212.peg.2265 | -
3-hydroxyacyl-CoA dehydrogenase (3-oxotetradecanoyl-CoA) | 3-Oxotetradecanoyl-CoA + H+ + NADH <=> (S)-3-Hydroxytetradecanoyl-CoA + NAD+ | cytosol | 1.1.1.35 | (unknown gene and g.2212.peg.2375) or g.2212.peg.2375 | -
3-hydroxyacyl-CoA dehydratase (3-hydroxytetradecanoyl-CoA) | (S)-3-Hydroxytetradecanoyl-CoA <=> H2O + trans-Tetradec-2-enoyl-CoA | cytosol | 4.2.1.17 | g.2212.peg.2375 or g.2212.peg.2265 or g.2212.peg.2428 | -
3-hydroxyacyl-CoA dehydrogenase (3-oxohexadecanoyl-CoA) | 3-oxopalmitoyl-CoA(4-) + H+ + NADH <=> (S)-3-Hydroxyhexadecanoyl-CoA + NAD+ | cytosol | 1.1.1.35 | (unknown gene and g.2212.peg.2375) or g.2212.peg.2375 | -
3-hydroxyacyl-CoA dehydratase (3-hydroxyhexadecanoyl-CoA) | (S)-3-Hydroxyhexadecanoyl-CoA <=> H2O + trans-Hexadec-2-enoyl-CoA | cytosol | 4.2.1.17 | g.2212.peg.2265 or g.2212.peg.2428 or g.2212.peg.2375 | -
3-hydroxyadipyl-CoA dehydrogenase (NADH) | (3S)-3-Hydroxyadipyl-CoA + NAD+ => H+ + NADH + 3-Oxoadipyl-CoA | cytosol | 1.1.1.35 | (unknown gene and g.2212.peg.2375) or g.2212.peg.2375 | -

Genes: g.2212.peg.1774, g.2212.peg.2375, g.2212.peg.2265, g.2212.peg.2428, g.2212.peg.1729, g.2212.peg.1070, g.2212.peg.1660, g.2212.peg.712, g.2212.peg.1359